Organism: Corynebacterium glaucum. Proteins placed by automatic annotation (unreviewed entries).

Sub-pathway: (R)-pantothenate from (R)-pantoate and beta-alanine
Step 1 of 1: pantoate--beta-alanine ligase (AMP-forming) (EC 6.3.2.1). Genes: panC (CGLAU_10730, A0A1Q2HZ66)
  (R)-pantoate + beta-alanine + ATP = (R)-pantothenate + AMP + diphosphate + H(+) [RHEA:10912]

Pathway: (R)-pantothenate biosynthesis (cofactor biosynthesis) in Corynebacterium glaucum.
